Organism: Salinispora tropica CNB-440, genome GCF_000016425.1 (Actinomycetota); 15 of 15 orthologous groups of one pathway present.

- AccA, Acetyl-CoA carboxylase alpha subunit (COG0825; EC 6.4.1.2): STROP_RS12610 (WP_012013732.1, 566 aa)
  hydrogencarbonate + acetyl-CoA + ATP = malonyl-CoA + ADP + phosphate + H(+)
- AccB, Biotin carboxyl carrier protein (COG0511): STROP_RS12605 (WP_012013731.1, 192 aa)
- AccC, Biotin carboxylase (COG0439; EC 6.3.4.14): STROP_RS08655 (WP_011905612.1, 444 aa)
  N(6)-biotinyl-L-lysyl-[protein] + hydrogencarbonate + ATP = N(6)-carboxybiotinyl-L-lysyl-[protein] + ADP + phosphate + H(+)
- AccD, Acetyl-CoA carboxylase beta subunit (COG0777; EC 6.4.1.2): STROP_RS12610 (WP_012013732.1, 566 aa)
  hydrogencarbonate + acetyl-CoA + ATP = malonyl-CoA + ADP + phosphate + H(+)
- FabD, Malonyl CoA-acyl carrier protein transacylase (COG0331; EC 2.3.1.39): STROP_RS11195 (WP_011906107.1, 327 aa), STROP_RS13925 (WP_026275505.1, 309 aa), STROP_RS16940 (WP_012014586.1, 389 aa)
  holo-[ACP] + malonyl-CoA = malonyl-[ACP] + CoA
- FabH, 3-oxoacyl-[acyl-carrier-protein] synthase III (COG0332; EC 2.3.1.41;EC 2.3.1.180): STROP_RS16945 (WP_012014587.1, 314 aa)
  a fatty acyl-[ACP] + malonyl-[ACP] + H(+) = a 3-oxoacyl-[ACP] + holo-[ACP] + CO2; malonyl-[ACP] + acetyl-CoA + H(+) = 3-oxobutanoyl-[ACP] + CO2 + CoA
- FabG, 3-oxoacyl-[acyl-carrier-protein] reductase (COG1028; EC 1.1.1.100): STROP_RS00705 (WP_011904063.1, 451 aa), STROP_RS01885 (WP_028565473.1, 248 aa), STROP_RS02055 (WP_018832866.1, 231 aa), STROP_RS03345 (WP_011904572.1, 259 aa), STROP_RS03415 (WP_011904586.1, 246 aa), STROP_RS03660 (WP_011904636.1, 299 aa), STROP_RS05200 (WP_011904935.1, 255 aa), STROP_RS08075 (WP_020678837.1, 258 aa), STROP_RS08495 (WP_011905579.1, 517 aa), STROP_RS09110 (WP_011905701.1, 261 aa), STROP_RS11015 (WP_026274905.1, 242 aa), STROP_RS11035 (WP_011906075.1, 261 aa), STROP_RS11505 (WP_012013518.1, 303 aa), STROP_RS11720 (WP_012013560.1, 285 aa), STROP_RS11745 (WP_012013565.1, 242 aa), STROP_RS11930 (WP_012013601.1, 261 aa), STROP_RS13095 (WP_012013827.1, 308 aa), STROP_RS13155 (WP_012013839.1, 263 aa), STROP_RS13235 (WP_012013856.1, 253 aa), STROP_RS13245 (WP_012013858.1, 252 aa), STROP_RS13260 (WP_012013861.1, 258 aa), STROP_RS13355 (WP_012013879.1, 2226 aa), STROP_RS13565 (WP_012013922.1, 1923 aa), STROP_RS13900 (WP_148217347.1, 7166 aa), STROP_RS13950 (WP_012014001.1, 3711 aa), STROP_RS13955 (WP_012014002.1, 1584 aa), STROP_RS13965 (WP_012014004.1, 3463 aa), STROP_RS14050 (WP_012014021.1, 246 aa), STROP_RS14245 (WP_012014060.1, 269 aa), STROP_RS15015 (WP_026275256.1, 247 aa), STROP_RS15150 (WP_012014240.1, 245 aa), STROP_RS15370 (WP_012014285.1, 254 aa), STROP_RS18460 (WP_026275129.1, 251 aa), STROP_RS19140 (WP_012015011.1, 254 aa), STROP_RS20865 (WP_012015331.1, 304 aa), STROP_RS25660 (WP_018832524.1, 303 aa), STROP_RS25750 (WP_012014003.1, 3033 aa)
  a (3R)-hydroxyacyl-[ACP] + NADP(+) = a 3-oxoacyl-[ACP] + NADPH + H(+)
- FabA, 3-hydroxymyristoyl/3-hydroxydecanoyl-[acyl carrier protein] dehydratase (COG0764; EC 4.2.1.59): STROP_RS14040 (WP_012014019.1, 196 aa), STROP_RS14045 (WP_012014020.1, 142 aa)
  a (3R)-hydroxyacyl-[ACP] = a (2E)-enoyl-[ACP] + H2O
- FabI, Enoyl-[acyl-carrier-protein] reductase (COG0623; EC 1.3.1.9): STROP_RS15145 (WP_012014239.1, 255 aa)
  a 2,3-saturated acyl-[ACP] + NAD(+) = a (2E)-enoyl-[ACP] + NADH + H(+)
- FabB, 3-oxoacyl-[acyl-carrier-protein] synthase (COG0304; EC 2.3.1.41): STROP_RS11180 (WP_011906104.1, 423 aa), STROP_RS11185 (WP_011906105.1, 428 aa), STROP_RS12535 (WP_012013718.1, 414 aa), STROP_RS12550 (WP_026274866.1, 359 aa), STROP_RS12580 (WP_012013726.1, 415 aa), STROP_RS12585 (WP_012013727.1, 423 aa), STROP_RS14015 (WP_012014014.1, 322 aa), STROP_RS14020 (WP_012014015.1, 371 aa), STROP_RS14025 (WP_012014016.1, 384 aa), STROP_RS14030 (WP_012014017.1, 401 aa), STROP_RS16955 (WP_012014589.1, 408 aa)
  a fatty acyl-[ACP] + malonyl-[ACP] + H(+) = a 3-oxoacyl-[ACP] + holo-[ACP] + CO2
- PaaJ, Acetyl-CoA acetyltransferase (COG0183; EC 2.3.1.9): STROP_RS00710 (WP_011904064.1, 430 aa), STROP_RS04605 (WP_011904819.1, 420 aa), STROP_RS06835 (WP_011905258.1, 401 aa), STROP_RS07680 (WP_011905425.1, 398 aa), STROP_RS13125 (WP_012013833.1, 377 aa), STROP_RS13150 (WP_012013838.1, 387 aa), STROP_RS13190 (WP_012013846.1, 395 aa), STROP_RS13295 (WP_012013868.1, 352 aa), STROP_RS13300 (WP_012013869.1, 391 aa), STROP_RS14060 (WP_012014023.1, 383 aa), STROP_RS18150 (WP_012014816.1, 399 aa), STROP_RS22615 (WP_012015671.1, 390 aa)
  2 acetyl-CoA = acetoacetyl-CoA + CoA
- FadB, 3-hydroxyacyl-CoA dehydrogenase (COG1250; EC 1.1.1.35): STROP_RS00820 (WP_011904084.1, 285 aa), STROP_RS07675 (WP_011905424.1, 688 aa), STROP_RS18190 (WP_012014824.1, 596 aa), STROP_RS18220 (WP_012014830.1, 283 aa)
  a (3S)-3-hydroxyacyl-CoA + NAD(+) = a 3-oxoacyl-CoA + NADH + H(+)
- CaiD, Enoyl-CoA hydratase/carnithine racemase (COG1024; EC 4.2.1.17;EC 4.2.1.149): STROP_RS00825 (WP_026274680.1, 247 aa), STROP_RS01225 (WP_011904161.1, 265 aa), STROP_RS03575 (WP_011904618.1, 263 aa), STROP_RS03920 (WP_011904685.1, 254 aa), STROP_RS05830 (WP_011905057.1, 283 aa), STROP_RS06075 (WP_011905108.1, 257 aa), STROP_RS07675 (WP_011905424.1, 688 aa), STROP_RS13105 (WP_026274850.1, 248 aa), STROP_RS13165 (WP_012013841.1, 281 aa), STROP_RS13280 (WP_012013865.1, 264 aa), STROP_RS15380 (WP_012014287.1, 255 aa), STROP_RS17360 (WP_012014665.1, 260 aa), STROP_RS22455 (WP_012015639.1, 253 aa)
  (1) a 4-saturated-(3S)-3-hydroxyacyl-CoA = a (3E)-enoyl-CoA + H2O. (2) a (3S)-3-hydroxyacyl-CoA = a (2E)-enoyl-CoA + H2O; (R)-carnitinyl-CoA = crotonobetainyl-CoA + H2O
- CaiA, Acyl-CoA dehydrogenase (COG1960; EC 1.3.99.-): STROP_RS00140 (WP_011903950.1, 384 aa), STROP_RS00445 (WP_011904011.1, 617 aa), STROP_RS00680 (WP_011904058.1, 404 aa), STROP_RS02170 (WP_011904348.1, 386 aa), STROP_RS03455 (WP_011904594.1, 385 aa), STROP_RS03460 (WP_238380274.1, 376 aa), STROP_RS03670 (WP_011904638.1, 398 aa), STROP_RS04735 (WP_011904845.1, 387 aa), STROP_RS07855 (WP_011905460.1, 403 aa), STROP_RS11360 (WP_012013489.1, 380 aa), STROP_RS13130 (WP_012013834.1, 401 aa), STROP_RS13135 (WP_012013835.1, 374 aa), STROP_RS13160 (WP_012013840.1, 386 aa), STROP_RS13170 (WP_187151626.1, 405 aa), STROP_RS13175 (WP_012013843.1, 335 aa), STROP_RS13180 (WP_012013844.1, 366 aa), STROP_RS13205 (WP_012013849.1, 751 aa), STROP_RS13435 (WP_012013896.1, 390 aa), STROP_RS13470 (WP_012013903.1, 380 aa), STROP_RS13475 (WP_012013904.1, 339 aa), STROP_RS13615 (WP_012013933.1, 390 aa), STROP_RS13670 (WP_012013945.1, 414 aa), STROP_RS14090 (WP_012014029.1, 333 aa), STROP_RS14120 (WP_012014035.1, 380 aa), STROP_RS14125 (WP_012014036.1, 355 aa), STROP_RS14240 (WP_238380232.1, 377 aa), STROP_RS20040 (WP_012015179.1, 542 aa), STROP_RS21510 (WP_012015457.1, 387 aa), STROP_RS21820 (WP_012015518.1, 388 aa), STROP_RS21835 (WP_012015521.1, 387 aa)
- AcpP, Acyl carrier protein (COG0236): STROP_RS03405 (WP_011904584.1, 1063 aa), STROP_RS03450 (WP_011904593.1, 80 aa), STROP_RS11190 (WP_011906106.1, 84 aa), STROP_RS11205 (WP_018830122.1, 107 aa), STROP_RS13320 (WP_012013872.1, 670 aa), STROP_RS13695 (WP_012013950.1, 588 aa), STROP_RS13900 (WP_148217347.1, 7166 aa), STROP_RS13940 (WP_012013999.1, 82 aa), STROP_RS13950 (WP_012014001.1, 3711 aa), STROP_RS13965 (WP_012014004.1, 3463 aa), STROP_RS14035 (WP_012014018.1, 84 aa), STROP_RS14230 (WP_018833575.1, 99 aa), STROP_RS16950 (WP_012014588.1, 79 aa), STROP_RS20915 (WP_012015340.1, 86 aa), STROP_RS25750 (WP_012014003.1, 3033 aa)

Pathway or system: Fatty acids biosynthesis.
